Pyruvate metabolism in Escherichia coli FDAARGOS 170
Subsystem of AGORA2 Escherichia coli FDAARGOS 170, a genome-scale metabolic model of Escherichia coli FDAARGOS 170, version 2.01. It holds 25 reactions and 45 genes.

reaction | equation | compartment | EC | gene rule | PMID
aldehyde dehydrogenase (aminoacetaldehyde, nad[c]) | Aminoacetaldehyde + H2O + NAD+ <-> Glycine + 2 H+ + NADH | cytosol | 1.2.1.3 | Escherichia_coli_FDAARGOS_170__.RAST.CDS.3276 or Escherichia_coli_FDAARGOS_170__.RAST.CDS.3266 | -
acetaldehyde dehydrogenase (acetylating) | Acetaldehyde + CoA + NAD+ <-> Acetyl-CoA + H+ + NADH | cytosol | 1.2.1.10 | Escherichia_coli_FDAARGOS_170__.RAST.CDS.3173 or Escherichia_coli_FDAARGOS_170__.RAST.CDS.1843 | -
Acetyl-CoA:carbon-dioxide ligase (ADP-forming) | Acetyl-CoA + Carboxybiotin-carboxyl-carrier protein -> Holocarboxylase (biotin covalent bound to Lys residue of apoC) + Malonyl-CoA | cytosol | 6.4.1.2 | Escherichia_coli_FDAARGOS_170__.RAST.CDS.1959 and Escherichia_coli_FDAARGOS_170__.RAST.CDS.4422 | -
Pyruvate-flavodoxin oxidoreductase (EC 1.2.7.-) | Acetyl-CoA + CO2 + Reduced ferredoxin <-> CoA + Oxidized ferredoxin + H+ + Pyruvate | cytosol | 1.2.7.1 | Escherichia_coli_FDAARGOS_170__.RAST.CDS.3061 | -
D-Lactate Dehydrogenase | D-lactate + NAD+ <-> H+ + NADH + Pyruvate | cytosol | 1.1.1.28 | Escherichia_coli_FDAARGOS_170__.RAST.CDS.2147 or Escherichia_coli_FDAARGOS_170__.RAST.CDS.3057 | -
pyruvate formate lyase | CoA + Pyruvate -> Acetyl-CoA + Formate | cytosol | 2.3.1.54 | (Escherichia_coli_FDAARGOS_170__.RAST.CDS.3793 or Escherichia_coli_FDAARGOS_170__.RAST.CDS.3715 or Escherichia_coli_FDAARGOS_170__.RAST.CDS.177 or Escherichia_coli_FDAARGOS_170__.RAST.CDS.1091) or (Escherichia_coli_FDAARGOS_170__.RAST.CDS.176 or Escherichia_coli_FDAARGOS_170__.RAST.CDS.3716 or Escherichia_coli_FDAARGOS_170__.RAST.CDS.3792) | -
phosphotransacetylase | Acetyl-CoA + phosphate <-> Acetyl phosphate + CoA | cytosol | 2.3.1.8 | Escherichia_coli_FDAARGOS_170__.RAST.CDS.1978 | -
acetate kinase | Acetate + ATP <-> Acetyl phosphate + ADP | cytosol | 2.7.2.1 | Escherichia_coli_FDAARGOS_170__.RAST.CDS.1090 or Escherichia_coli_FDAARGOS_170__.RAST.CDS.1979 | -
acylphosphatase (2) | Acetyl phosphate + H2O -> Acetate + H+ + phosphate | cytosol | 3.6.1.7 | Escherichia_coli_FDAARGOS_170__.RAST.CDS.3655 | -
Formate-hydrogen lyase | Formate + H+ -> CO2 + Hydrogen | cytosol | 1.2.1.2, 1.12.1.2 | - | -
pyruvate oxidase | H2O + Pyruvate + Ubiquinone-8 -> Acetate + CO2 + Ubiquinol-8 | cytosol | 1.2.2.2 | Escherichia_coli_FDAARGOS_170__.RAST.CDS.3745 | -
2-Oxogluterate synthase | CO2 + NADH + Succinyl-CoA -> 2-Oxoglutarate + CoA + NAD+ | cytosol | 1.2.4.2, 1.8.1.4, 2.3.1.61 | (Escherichia_coli_FDAARGOS_170__.RAST.CDS.3885 or Escherichia_coli_FDAARGOS_170__.RAST.CDS.5137) or Escherichia_coli_FDAARGOS_170__.RAST.CDS.5135 or (Escherichia_coli_FDAARGOS_170__.RAST.CDS.5136 or Escherichia_coli_FDAARGOS_170__.RAST.CDS.3884) | -
alcohol dehydrogenase (glycerol) | D-Glyceraldehyde + H+ + NADH <-> Glycerol + NAD+ | cytosol | 1.1.1.1 | Escherichia_coli_FDAARGOS_170__.RAST.CDS.4213 or Escherichia_coli_FDAARGOS_170__.RAST.CDS.3927 or Escherichia_coli_FDAARGOS_170__.RAST.CDS.256 or Escherichia_coli_FDAARGOS_170__.RAST.CDS.4826 or Escherichia_coli_FDAARGOS_170__.RAST.CDS.3173 or Escherichia_coli_FDAARGOS_170__.RAST.CDS.2974 or Escherichia_coli_FDAARGOS_170__.RAST.CDS.594 | -
Lactaldehyde Dehydrogenase | H2O + (S)-lactaldehyde + NAD+ -> 2 H+ + L-lactate + NADH | cytosol | 1.2.1.22 | Escherichia_coli_FDAARGOS_170__.RAST.CDS.596 or Escherichia_coli_FDAARGOS_170__.RAST.CDS.3042 | -
L-Lactate dehydrogenase, irreversible | 2 Ferricytochrome c + L-lactate -> 2 Ferrocytochrome C + 2 H+ + Pyruvate | cytosol | - | Escherichia_coli_FDAARGOS_170__.RAST.CDS.4786 or Escherichia_coli_FDAARGOS_170__.RAST.CDS.579 | -
L-Lactate dehydrogenase (ubiquinone) | L-lactate + Ubiquinone-8 -> Pyruvate + Ubiquinol-8 | cytosol | 1.1.2.3 | Escherichia_coli_FDAARGOS_170__.RAST.CDS.4786 or Escherichia_coli_FDAARGOS_170__.RAST.CDS.579 | -
L-Lactate dehydrogenase (menaquinone) | L-lactate + Menaquinone 8 -> Menaquinol 8 + Pyruvate | cytosol | 1.1.2.3 | Escherichia_coli_FDAARGOS_170__.RAST.CDS.4786 or Escherichia_coli_FDAARGOS_170__.RAST.CDS.579 | -
Malic Enzyme (NADP) | L-malate + NADP+ -> CO2 + NADPH + Pyruvate | cytosol | 1.1.1.40 | Escherichia_coli_FDAARGOS_170__.RAST.CDS.1835 | -
phosphoenolpyruvate carboxylase, reversible | H+ + Oxaloacetate + phosphate <-> CO2 + H2O + Phosphoenolpyruvate | cytosol | 4.1.1.31 | Escherichia_coli_FDAARGOS_170__.RAST.CDS.172 | -
Dihydroxyacetone phosphotransferase | glycerone + Phosphoenolpyruvate -> Dihydroxyacetone phosphate + Pyruvate | cytosol | 2.7.1.121 | (Escherichia_coli_FDAARGOS_170__.RAST.CDS.4701 or Escherichia_coli_FDAARGOS_170__.RAST.CDS.3221) or (Escherichia_coli_FDAARGOS_170__.RAST.CDS.4701 or Escherichia_coli_FDAARGOS_170__.RAST.CDS.3221) or (Escherichia_coli_FDAARGOS_170__.RAST.CDS.4701 or Escherichia_coli_FDAARGOS_170__.RAST.CDS.3221) or Escherichia_coli_FDAARGOS_170__.RAST.CDS.3220 or (Escherichia_coli_FDAARGOS_170__.RAST.CDS.3221 or Escherichia_coli_FDAARGOS_170__.RAST.CDS.4701) or Escherichia_coli_FDAARGOS_170__.RAST.CDS.3219 | -
Methylglyoxal Synthase | Dihydroxyacetone phosphate -> methylglyoxal + phosphate | cytosol | 4.2.3.3 | Escherichia_coli_FDAARGOS_170__.RAST.CDS.3661 | -
Lactoylglutathione Lyase | Reduced glutathione + methylglyoxal -> (R)-S-lactoylglutathionate(1-) | cytosol | 4.4.1.5 | Escherichia_coli_FDAARGOS_170__.RAST.CDS.2790 | -
Hydroxyacylglutathione Hydrolase | H2O + (R)-S-lactoylglutathionate(1-) -> Reduced glutathione + H+ + D-lactate | cytosol | 3.1.2.6 | Escherichia_coli_FDAARGOS_170__.RAST.CDS.4398 | -
D-Lactate dehydrogenase irreversible | 2 Ferricytochrome c + D-lactate -> 2 Ferrocytochrome C + 2 H+ + Pyruvate | cytosol | 1.1.2.4, 1.1.2.5 | Escherichia_coli_FDAARGOS_170__.RAST.CDS.3057 or Escherichia_coli_FDAARGOS_170__.RAST.CDS.2147 | -
D-lactate dehydrogenase | D-lactate + Ubiquinone-8 -> Pyruvate + Ubiquinol-8 | cytosol | 1.1.2.4 | Escherichia_coli_FDAARGOS_170__.RAST.CDS.3057 or Escherichia_coli_FDAARGOS_170__.RAST.CDS.2147 | -

Genes: Escherichia_coli_FDAARGOS_170__.RAST.CDS.3276, Escherichia_coli_FDAARGOS_170__.RAST.CDS.3266, Escherichia_coli_FDAARGOS_170__.RAST.CDS.3173, Escherichia_coli_FDAARGOS_170__.RAST.CDS.1843, Escherichia_coli_FDAARGOS_170__.RAST.CDS.1959, Escherichia_coli_FDAARGOS_170__.RAST.CDS.4422, Escherichia_coli_FDAARGOS_170__.RAST.CDS.1090, Escherichia_coli_FDAARGOS_170__.RAST.CDS.1979, Escherichia_coli_FDAARGOS_170__.RAST.CDS.3655, Escherichia_coli_FDAARGOS_170__.RAST.CDS.3885, Escherichia_coli_FDAARGOS_170__.RAST.CDS.5137, Escherichia_coli_FDAARGOS_170__.RAST.CDS.5135, Escherichia_coli_FDAARGOS_170__.RAST.CDS.5136, Escherichia_coli_FDAARGOS_170__.RAST.CDS.3884, Escherichia_coli_FDAARGOS_170__.RAST.CDS.4213, Escherichia_coli_FDAARGOS_170__.RAST.CDS.3927, Escherichia_coli_FDAARGOS_170__.RAST.CDS.256, Escherichia_coli_FDAARGOS_170__.RAST.CDS.4826, Escherichia_coli_FDAARGOS_170__.RAST.CDS.2974, Escherichia_coli_FDAARGOS_170__.RAST.CDS.594, Escherichia_coli_FDAARGOS_170__.RAST.CDS.4701, Escherichia_coli_FDAARGOS_170__.RAST.CDS.3221, Escherichia_coli_FDAARGOS_170__.RAST.CDS.3220, Escherichia_coli_FDAARGOS_170__.RAST.CDS.3219, Escherichia_coli_FDAARGOS_170__.RAST.CDS.3057, Escherichia_coli_FDAARGOS_170__.RAST.CDS.2147, Escherichia_coli_FDAARGOS_170__.RAST.CDS.4398, Escherichia_coli_FDAARGOS_170__.RAST.CDS.596, Escherichia_coli_FDAARGOS_170__.RAST.CDS.3042, Escherichia_coli_FDAARGOS_170__.RAST.CDS.2790, Escherichia_coli_FDAARGOS_170__.RAST.CDS.4786, Escherichia_coli_FDAARGOS_170__.RAST.CDS.579, Escherichia_coli_FDAARGOS_170__.RAST.CDS.1835, Escherichia_coli_FDAARGOS_170__.RAST.CDS.3661, Escherichia_coli_FDAARGOS_170__.RAST.CDS.3793, Escherichia_coli_FDAARGOS_170__.RAST.CDS.3715, Escherichia_coli_FDAARGOS_170__.RAST.CDS.177, Escherichia_coli_FDAARGOS_170__.RAST.CDS.1091, Escherichia_coli_FDAARGOS_170__.RAST.CDS.176, Escherichia_coli_FDAARGOS_170__.RAST.CDS.3716, Escherichia_coli_FDAARGOS_170__.RAST.CDS.3792, Escherichia_coli_FDAARGOS_170__.RAST.CDS.3061, Escherichia_coli_FDAARGOS_170__.RAST.CDS.3745, Escherichia_coli_FDAARGOS_170__.RAST.CDS.172, Escherichia_coli_FDAARGOS_170__.RAST.CDS.1978